A KEGG organism pathway
Organism: Fusobacterium watanabei (Prokaryotes > Bacteria > Fusobacteriota > Fusobacterium)
Genes are placed on KEGG's reference pathway by orthology. The organism may not use every step.
Only part of this genome's gene assignments is listed here.

[Reactions]
- Hexanoyl-CoA => trans-Hex-2-enoyl-CoA. Hexanoyl-CoA + FAD <=> trans-Hex-2-enoyl-CoA + FADH2 (R04751, EC 1.3.8.1). Catalysed by butyryl-CoA dehydrogenase: caiA (CCUG74246_03570).
- 3-Oxohexanoyl-CoA <=> Butanoyl-CoA + Acetyl-CoA. Acetyl-CoA + Butanoyl-CoA <=> CoA + 3-Oxohexanoyl-CoA (R01177, EC 2.3.1.9). Catalysed by acetyl-CoA C-acetyltransferase: paaJ (CCUG74246_08870).
- Butanoyl-CoA => Crotonoyl-CoA. Butanoyl-CoA + FAD <=> FADH2 + Crotonoyl-CoA (R01175, EC 1.3.8.1). Catalysed by butyryl-CoA dehydrogenase: caiA.
- Acetoacetyl-CoA <=> Acetyl-CoA. 2 Acetyl-CoA <=> CoA + Acetoacetyl-CoA (R00238, EC 2.3.1.9). Catalysed by acetyl-CoA C-acetyltransferase: paaJ.
- Aldehyde <=> Fatty acid. Aldehyde + NAD+ + H2O <=> Fatty acid + NADH + H+ (R00631, EC 1.2.1.3). Catalysed by aldehyde dehydrogenase (NAD+): adhE (CCUG74246_09065).

Name of this pathway: Fatty acid degradation - Fusobacterium watanabei
KEGG pathway fwt00071
Class: Metabolism > Lipid metabolism
